Organism: Baekduia soli. Proteins placed by automatic annotation (unreviewed entries).

Member: glucose-1-phosphate adenylyltransferase (EC 2.7.7.27). Genes: glgC (FSW04_13480, A0A5B8U6L3)
  alpha-D-glucose 1-phosphate + ATP + H(+) = ADP-alpha-D-glucose + diphosphate [RHEA:12120]
Member: maltokinase (EC 2.7.1.175). Genes: FSW04_08485 (A0A5B8U3K4)
  D-maltose + ATP = alpha-maltose 1-phosphate + ADP + H(+) [RHEA:31915]

Pathway: glycogen biosynthesis (glycan biosynthesis) in Baekduia soli.
